Carbohydrate-active enzymes of one genome, by CAZy family (locus or protein name [GenBank protein]).
Glycoside Hydrolases (GH) in 50 proteins; GlycosylTransferases (GT) in 39 proteins; Carbohydrate Esterases (CE) in 4 proteins; Auxiliary Activitys (AA) in 1 proteins; Carbohydrate-Binding Modules (CBM) in 22 proteins

GH1 (2): I6G90_03790 [QPR55570.1]; I6G90_00485 [QPR54961.1]
GH2 (5): I6G90_07680 [QPR56267.1]; I6G90_09195 (LacZ) [QPR56545.1]; I6G90_15185 [QPR53784.1]; I6G90_11875 [QPR53180.1]; I6G90_16675 (EbgA) [QPR54047.1]
GH4 (2): I6G90_12335 (MelA) [QPR53267.1]; I6G90_00470 [QPR54958.1]
GH8 (1): I6G90_18525 (BcsZ) [QPR54377.1]
GH9 (1): I6G90_10210 [QPR56731.1]
GH13 (5): I6G90_11145 [QPR53041.1]; I6G90_10545 [QPR52925.1]; I6G90_18145 (TreC) [QPR54314.1]; I6G90_04670 [QPR56782.1]; I6G90_00085 [QPR54886.1]
GH18+CBM5+CBM5 (1): I6G90_20805 [QPR54797.1]
GH18+CBM5+CBM73 (1): I6G90_16130 [QPR53952.1]
GH19+CBM5 (1): I6G90_04510 [QPR55698.1]
GH20 (2): I6G90_01940 [QPR55232.1]; I6G90_10220 [QPR56733.1]
GH23 (6): I6G90_12980 (MltC) [QPR53380.1]; I6G90_17570 [QPR54212.1]; I6G90_03265 (MltF) [QPR55472.1]; I6G90_02075 [QPR55256.1]; I6G90_19945 [QPR54637.1]; I6G90_08785 [QPR56825.1]
GH23+CBM50+CBM50+CBM50 (1): I6G90_08680 [QPR56454.1]
GH32 (1): I6G90_01325 [QPR55114.1]
GH36 (1): I6G90_05690 [QPR55915.1]
GH38 (1): I6G90_11855 [QPR53176.1]
GH73 (1): I6G90_02310 (FlgJ) [QPR55298.1]
GH77 (1): I6G90_12560 (MalQ) [QPR53311.1]
GH84 (1): I6G90_01475 [QPR55143.1]
GH88 (1): I6G90_05820 [QPR55939.1]
GH102 (1): I6G90_04635 (MltA) [QPR55721.1]
GH103 (2): I6G90_11015 (MltB) [QPR53016.1]; I6G90_01990 (MltB) [QPR55241.1]
GH108 (1): I6G90_01565 [QPR55160.1]
GH133 (1): I6G90_11115 [QPR53035.1]
GHnc (2): I6G90_18930 [QPR56889.1]; I6G90_05325 (MltG) [QPR55848.1]
GT1 (1): I6G90_19400 [QPR54535.1]
GT2 (8): I6G90_05045 [QPR55795.1]; I6G90_15405 [QPR53824.1]; I6G90_18515 (BcsA) [QPR56884.1]; I6G90_00100 [QPR54889.1]; I6G90_18445 (PgaC) [QPR54363.1]; I6G90_16495 [QPR54018.1]; I6G90_20520 [QPR54743.1]; I6G90_01195 [QPR55092.1]
GT4 (5): I6G90_01225 [QPR55096.1]; I6G90_05135 [QPR55813.1]; I6G90_05035 [QPR55793.1]; I6G90_05050 [QPR55796.1]; I6G90_05130 [QPR55812.1]
GT4+CE4 (1): I6G90_15415 [QPR53826.1]
GT5 (1): I6G90_18275 (GlgA) [QPR54329.1]
GT9 (4): I6G90_16490 [QPR54017.1]; I6G90_16500 (WaaF) [QPR54019.1]; I6G90_15610 [QPR53860.1]; I6G90_15400 [QPR53823.1]
GT19 (1): I6G90_21045 (LpxB) [QPR54836.1]
GT28 (1): I6G90_14010 (MurG) [QPR53569.1]
GT30 (1): I6G90_16505 (WaaA) [QPR54020.1]
GT35 (1): I6G90_06185 [QPR56007.1]
GT51 (4): I6G90_12415 (MrcB) [QPR53282.1]; I6G90_04050 (MtgA) [QPR55617.1]; I6G90_10655 [QPR52947.1]; I6G90_07995 (PbpC) [QPR56816.1]
GT104 (1): I6G90_10815 (EarP) [QPR52978.1]
GT107+GT107 (1): I6G90_07410 [QPR56221.1]
GT119 (2): I6G90_14015 (FtsW) [QPR53570.1]; I6G90_11010 (RodA) [QPR53015.1]
GT121 (2): I6G90_05125 [QPR55811.1]; I6G90_15410 [QPR53825.1]
GT122 (1): I6G90_01220 [QPR55095.1]
GTnc (4): I6G90_05110 [QPR55808.1]; I6G90_07890 (PseG) [QPR56307.1]; I6G90_01215 [QPR55094.1]; I6G90_00090 [QPR54887.1]
CE4+GH153 (1): I6G90_18440 (PgaB) [QPR54362.1]
CE9 (1): I6G90_01925 (NagA) [QPR55229.1]
CE11 (1): I6G90_13985 (LpxC) [QPR53564.1]
AA10+CBM73 (1): I6G90_18420 (GbpA) [QPR54358.1]
CBM5 (1): I6G90_05630 [QPR55904.1]
CBM5+GH19+CBM73 (1): I6G90_20810 [QPR54798.1]
CBM34 (1): I6G90_11150 (fragment) [QPR53042.1]
CBM34+GH13 (2): I6G90_11155 (fragment) [QPR53043.1]; I6G90_15145 (MalZ) [QPR53776.1]
CBM48+GH13 (3): I6G90_12565 (GlgB) [QPR53312.1]; I6G90_06755 (GlgX) [QPR56101.1]; I6G90_12570 (GlgX) [QPR53313.1]
CBM50 (1): I6G90_16980 [QPR54107.1]
CBM50+CBM50 (2): I6G90_12055 [QPR53211.1]; I6G90_19675 [QPR54590.1]
CBM73+GH18+CBM5 (1): I6G90_20840 [QPR56903.1]
CBMnc (2): I6G90_15680 [QPR53874.1]; I6G90_18795 [QPR54428.1]

Name of this entry: Aeromonas allosaccharophila FDAARGOS_933.